Betaine biosynthesis via choline pathway in Vibrio gigantis

Class: Amine and polyamine biosynthesis. Proteins placed by automatic annotation (unreviewed entries).

Sub-pathway: betaine from betaine aldehyde
Step 1 of 1: betaine-aldehyde dehydrogenase (EC 1.2.1.8). Genes: betB (F4W18_01860, A0A5M9P877)
  betaine aldehyde + NAD(+) + H2O = glycine betaine + NADH + 2 H(+) [RHEA:15305]
Step 1 of 1: betaine-aldehyde dehydrogenase (EC 1.2.1.8); choline dehydrogenase (EC 1.1.99.1). Genes: betA (F4W18_01855, A0A5M9P575)
  betaine aldehyde + NAD(+) + H2O = glycine betaine + NADH + 2 H(+) [RHEA:15305]
  choline + A = betaine aldehyde + AH2 [RHEA:17433]

Not placed at a step:
Other members. Genes: betI (F4W18_01865, A0A5M9P5D9)
